MapMan bin: Cell cycle organisation > mitosis and meiosis > sister chromatid separation > cohesin loading > SCC2-SCC4 adherin complex > adherin (SCC2)
Species: Zoysia japonica ssp. nagirizaki
Database: MapMan bin assignment (PLAZA 5.0)
Identifier: 13.3.4.2.1.1
Parent bin: Cell cycle organisation > mitosis and meiosis > sister chromatid separation > cohesin loading > SCC2-SCC4 adherin complex

Genes assigned to this bin (1):
- Zjn_sc00162.1.g00390.1.am.mkhc
